One subsystem of EMBL GEMs Methylophilus methylotrophus DSM 46235 ATCC 53528, a genome-scale metabolic model of Methylophilus methylotrophus DSM 46235 ATCC 53528: 11 reactions and 14 genes.
The model file names no subsystems; reactions are grouped by the subsystem or pathway that their identifiers have in BiGG, VMH, KEGG or MetaCyc, so a group may be only a fragment of its pathway.

1. Alanyl aminopeptidase (cys-gly), EC 3.4.13.18
   Cys-Gly + H2O => L-Cysteine + Glycine  (cytosol)
   Genes: WP_018986613.1 or WP_018986743.1 or WP_018987333.1

2. Cysteine desulfurase
   L-Cysteine => L-Alanine + Sulfur  (cytosol)
   Genes: WP_018986613.1

3. Sulfate adenyltransferase, EC 2.7.7.4
   ATP + GTP + H2O + Sulfate => Adenosine 5'-phosphosulfate + GDP + Phosphate + Diphosphate  (cytosol)
   Genes: WP_026295380.1 or (WP_018985633.1 and WP_018985634.1)

4. Adenylyl-sulfate kinase, EC 2.7.1.25
   Adenosine 5'-phosphosulfate + ATP => ADP + H+ + 3'-Phosphoadenylyl sulfate  (cytosol)
   Genes: WP_018985168.1 or (WP_018985633.1 and WP_018985634.1)

5. Phosphoadenylyl-sulfate reductase (thioredoxin), EC 1.8.4.8
   3'-Phosphoadenylyl sulfate + Reduced thioredoxin => 2 H+ + Adenosine 3',5'-bisphosphate + Sulfite + Oxidized thioredoxin  (cytosol)
   Genes: WP_018986623.1 or WP_018987391.1

6. 3',5'-bisphosphate nucleotidase, EC 3.1.3.7
   H2O + Adenosine 3',5'-bisphosphate => AMP + Phosphate  (cytosol)

7. Phosphoadenylyl-sulfate reductase (glutaredoxin), EC 1.8.4.8
   Glutaredoxin (reduced) + 3'-Phosphoadenylyl sulfate => Glutaredoxin (oxidized) + 2 H+ + Adenosine 3',5'-bisphosphate + Sulfite  (cytosol)
   Genes: WP_018986671.1 or WP_026295337.1

8. Serine O-acetyltransferase, EC 2.3.1.30
   Acetyl-CoA + L-Serine <=> O-Acetyl-L-serine + Coenzyme A  (cytosol)
   Genes: WP_018986616.1

9. Cysteine synthase, EC 2.5.1.65
   O-Acetyl-L-serine + Hydrogen sulfide => Acetate + L-Cysteine + H+  (cytosol)
   Genes: WP_018985762.1

10. O-acetyl-L-serine sulfhydrylase, EC 2.5.1.47
   O-Acetyl-L-serine + Thiosulfate => Acetate + S-Sulfo-L-cysteine  (cytosol)
   Genes: WP_018985025.1 or WP_018985762.1

11. S-sulfo-L-cysteine sulfite lyase
   2 Reduced glutathione + S-Sulfo-L-cysteine => L-Cysteine + Oxidized glutathione + H+ + Sulfite  (cytosol)

Genes: WP_018985168.1, WP_018985633.1, WP_018985634.1, WP_018986613.1, WP_018986743.1, WP_018987333.1, WP_018985762.1, WP_018986623.1, WP_018987391.1, WP_018986671.1, WP_026295337.1, WP_026295380.1, WP_018986616.1, WP_018985025.1

Subsystem: Cysteine Metabolism